SUMOylation of RNA binding proteins

Organism: Sus scrofa
Source: Reactome R-SSC-4570464

Inferred computationally, by protein orthology, from the curated human pathway; names of forms and residue numbers follow that pathway's proteins.

Part of: SUMO E3 ligases SUMOylate target proteins

Evidence (PubMed): 23979992, 15161980

Steps (the source gives no order):

Step 1. SUMOylation of NOP58 with SUMO2
Equation: 4 SUMO2:UBE2I + NOP58 => 4 UBE2I + polySUMO2-K467,K497-NOP58
Takes place in: nucleoplasm
Catalyst: SUMO2:UBE2I, SUMO transferase activity (active unit: UBE2I)
Where:
  SUMO2:UBE2I = complex of UBE2I-G93-SUMO2 homologue A0A8W4FR58, SUMO2-C93-UBE2I
  UBE2I-G93-SUMO2 homologue A0A8W4FR58: with S-(glycyl)-L-cysteine (Cys-Gly) at 93
  SUMO2-C93-UBE2I: with S-(glycyl)-L-cysteine (Cys-Gly) at 93
  polySUMO2-K467,K497-NOP58: with sumoylated lysine at 467, sumoylated lysine at 497
Evidence (PubMed): 20797634, 21647297, 24782567, 25114211, 25218447, 20797632

Step 2. SUMOylation of NOP58 with SUMO1
Equation: 2 SUMO1:C93-UBE2I + NOP58 => 2 UBE2I + monoSUMO1-K467,K497-NOP58
Takes place in: nucleoplasm
Catalyst: SUMO1:C93-UBE2I, SUMO transferase activity (active unit: UBE2I)
Where:
  SUMO1:C93-UBE2I = complex of SUMO1-C93-UBE2I, UBE2I-G97-SUMO1
  SUMO1-C93-UBE2I: with S-(glycyl)-L-cysteine (Cys-Gly) at 93
  UBE2I-G97-SUMO1: with S-(glycyl)-L-cysteine (Cys-Gly) at 97
  monoSUMO1-K467,K497-NOP58: with sumoylated lysine at 467, sumoylated lysine at 497
Evidence (PubMed): 19596686, 21647297, 25114211, 12196509, 20797632
Follows, from another pathway: Transfer of SUMO1 from E1 to UBE2I (UBC9) (in SUMO is transferred from E1 to E2 (UBE2I, UBC9))

Step 3. CBX4 (Pc2) SUMOylates HNRNPK with SUMO2
Equation: 2 SUMO2:UBE2I + HNRNPK => polySUMO2-K422-HNRNPK + 2 UBE2I
Takes place in: nucleoplasm
Catalyst: PRC1 complex, SUMO transferase activity (active unit: CBX4)
Where:
  polySUMO2-K422-HNRNPK: with sumoylated lysine at 422
  PRC1 complex = complex of RING1,RNF2, BMI1,PCGF2, CBX2,CBX4,CBX8, PHC1,PHC2,PHC3, SCMH1-2
  RING1,RNF2 = any of RING1, RNF2
  BMI1,PCGF2 = any of BMI1, PCGF2
  CBX2,CBX4,CBX8 = any of CBX2, CBX4, CBX8
  PHC1,PHC2,PHC3 = any of PHC1, PHC2, PHC3
Evidence (PubMed): 22825850, 24782567, 15161980, 25218447, 25114211, 23092970

Step 4. RANBP2 (NUP358) SUMOylates HNRNPC with SUMO1
Equation: HNRNPC + SUMO1:C93-UBE2I => UBE2I + SUMO1-K250-HNRNPC
Takes place in: nucleoplasm
Catalyst: Nuclear Pore Complex (NPC) [nuclear envelope], SUMO transferase activity (active unit: RANBP2 (RGPD4))
Where:
  SUMO1-K250-HNRNPC: with sumoylated lysine at 250
  Nuclear Pore Complex (NPC) = complex of 8 NUP98-4, 32 NDC1, 8 NUP214, 8 RANBP2 (RGPD4), 32 Nup62 Complex, 16 SEH1L-2, 48 RAE1, 32 Nup93 complex, 8 AAAS(1-546), 32 Nup107-160 complex, 32 NUP50, 16 NUP42, 16 NUP188, 8 NUP153, 32 NUP88, 16 NUP210, 16 POM121, 16 TPR
  Nup62 Complex = complex of NUP54, NUP58-1, NUP62
  Nup93 complex = complex of NUP93, NUP205, NUP35, NUP155
  Nup107-160 complex = complex of NUP160, NUP85, NUP133, NUP98-5, NUP37, NUP43, SEC13, NUP107, SEH1L-1
  POM121 = any of Homologues of POM121, POM121C(1-1229)
  Homologues of POM121 = any of POM121C(1-1249), NPAP1, A0A8W4F7V8, A0A8W4FF30, LOC110258677, A0A8W4FJ50, LOC100627016, F1SRM6
Evidence (PubMed): 15082759
Follows, from another pathway: Transfer of SUMO1 from E1 to UBE2I (UBC9) (in SUMO is transferred from E1 to E2 (UBE2I, UBC9))

Members (53): A0A8W4F7V8, A0A8W4FF30, A0A8W4FJ50, A0A8W4FR58, AAAS, BMI1, CBX2, CBX4, CBX8, F1SRM6, HNRNPC, HNRNPK, LOC100627016, LOC110258677, NDC1, NOP58, NPAP1, NUP107, NUP133, NUP153, NUP155, NUP160, NUP188, NUP205, NUP210, NUP214, NUP35, NUP37, NUP42, NUP43, NUP50, NUP54, NUP58, NUP62, NUP85, NUP88, NUP93, NUP98, PCGF2, PHC1, PHC2, PHC3, POM121C, RAE1, RGPD4, RING1, RNF2, SCMH1, SEC13, SEH1L, SUMO1, TPR, UBE2I